Organism: Brassica napus
Source: MapMan bin assignment (PLAZA 5.0)

Genes assigned to this bin (26):
A02p09460, C03p16090, A06p42780, C05p59550, C01p19440, A03p55100, C07p53420, A05p40450, A02p09400, A10p10180, C09p42160, C07p34310, C09p31810, A03p13720, A02p33760, C02p51950, A01p15520, A09p24810, C05p31650, A08p21570, C02p15690, C03p15690, C03p16150, A03p13750, A03p13420,
C02p15750

MapMan bin: Protein homeostasis > protein quality control > Hsp90 chaperone system > chaperone (Hsp90)
Identifier: 19.1.6.1
Parent bin: Protein homeostasis > protein quality control > Hsp90 chaperone system
